EMBL GEMs Bacillus chagannorensis DSM 18086: Cell Envelope Biosynthesis
Organism: Bacillus chagannorensis DSM 18086
48 reactions and 27 genes.
The model file names no subsystems; reactions are grouped by the subsystem or pathway that their identifiers have in BiGG, VMH, KEGG or MetaCyc, so a group may be only a fragment of its pathway.

- 2 D-Alanine + ATP ⇌ ADP + D-Alanyl-D-alanine + H+ + Phosphate in the cytosol. D-alanine-D-alanine ligase (reversible) (EC 6.3.2.4), encoded by WP_026696786.1 or WP_026697995.1.
- D-Alanyl-D-alanine + ATP + UDP-N-acetylmuramoyl-L-alanyl-D-gamma-glutamyl-meso-2,6-diaminopimelate → ADP + H+ + Phosphate + UDP-N-acetylmuramoyl-L-alanyl-D-glutamyl-meso-2,6-diaminopimeloyl-D-alanyl-D-alanine in the cytosol. UDP-N-acetylmuramoyl-L-alanyl-D-glutamyl-meso-2,6-diaminopimeloyl-D-alanyl-D-alanine synthetase (EC 6.3.2.10), encoded by WP_026696175.1 or WP_026697994.1.
- Undecaprenyl phosphate + UDP-N-acetylmuramoyl-L-alanyl-D-glutamyl-meso-2,6-diaminopimeloyl-D-alanyl-D-alanine → Undecaprenyl-diphospho-N-acetylmuramoyl-L-alanyl-D-glutamyl-meso-2,6-diaminopimeloyl-D-alanyl-D-alanine + UMP in the cytosol. Phospho-N-acetylmuramoyl-pentapeptide-transferase (meso-2,6-diaminopimelate) (EC 2.7.8.13), encoded by WP_026696176.1.
- UDP-N-acetyl-D-glucosamine + Undecaprenyl-diphospho-N-acetylmuramoyl-L-alanyl-D-glutamyl-meso-2,6-diaminopimeloyl-D-alanyl-D-alanine → H+ + Undecaprenyl-diphospho-N-acetylmuramoyl-(N-acetylglucosamine)-L-ala-D-glu-meso-2,6-diaminopimeloyl-D-ala-D-ala + UDP in the cytosol. UDP-N-acetylglucosamine-N-acetylmuramyl-(pentapeptide)pyrophosphoryl-undecaprenol N-acetylglucosamine transferase (EC 2.4.1.227), encoded by WP_026696178.1.
- ATP [cytosol] + CoA [cytosol] + Decanoate (n-C10:0) [periplasm] + H+ [periplasm] → AMP [cytosol] + Decanoyl-CoA (n-C10:0CoA) [cytosol] + H+ [cytosol] + Diphosphate [cytosol]. Fatty-acid-CoA ligase (decanoate transport via vectoral Co-A coupling), encoded by WP_026697866.1.
- ATP [cytosol] + CoA [cytosol] + Dodecanoate (n-C12:0) [periplasm] + H+ [periplasm] → AMP [cytosol] + Dodecanoyl-CoA (n-C12:0CoA) [cytosol] + H+ [cytosol] + Diphosphate [cytosol]. Fatty-acid-CoA ligase (dodecanoate transport via vectoral Co-A coupling), encoded by WP_026697866.1.
- Dodecanoyl-CoA (n-C12:0CoA) + H2O → CoA + Dodecanoate (n-C12:0) + H+ in the cytosol. Fatty-acid-CoA thioesterase (dodecanoate) (EC 3.1.2.2), no gene assigned.
- Acyl carrier protein + ATP + Dodecanoate (n-C12:0) → AMP + Dodecanoyl-ACP (n-C12:0ACP) + Diphosphate in the cytosol. Acyl-[acyl-carrier-protein] synthetase  (n-C12:0) (EC 6.2.1.), no gene assigned.
- ATP [cytosol] + CoA [cytosol] + H+ [periplasm] + Tetradecanoate (n-C14:0) [periplasm] → AMP [cytosol] + H+ [cytosol] + Diphosphate [cytosol] + Tetradecanoyl-CoA (n-C14:0CoA) [cytosol]. Fatty-acid-CoA ligase (tetradecanoate transport via vectoral Co-A coupling), encoded by WP_026697866.1.
- H2O + Tetradecanoyl-CoA (n-C14:0CoA) → CoA + H+ + Tetradecanoate (n-C14:0) in the cytosol. Fatty-acid-CoA thioesterase (tetradecanoate) (EC 3.1.2.2), encoded by WP_026698677.1.
- Acyl carrier protein + ATP + Tetradecanoate (n-C14:0) → AMP + Myristoyl-ACP (n-C14:0ACP) + Diphosphate in the cytosol. Acyl-[acyl-carrier-protein] synthetase (n-C14:0) (EC 6.2.1.20), no gene assigned.
- ATP [cytosol] + CoA [cytosol] + H+ [periplasm] + Tetradecenoate (n-C14:1) [periplasm] → AMP [cytosol] + H+ [cytosol] + Diphosphate [cytosol] + Tetradecenoyl-CoA (n-C14:1CoA) [cytosol]. Fatty-acid-CoA ligase (tetradecenoate transport via vectoral Co-A coupling), encoded by WP_026697866.1.
- H2O + Tetradecenoyl-CoA (n-C14:1CoA) → CoA + H+ + Tetradecenoate (n-C14:1) in the cytosol. Fatty-acid-CoA thioesterase (tetradecenoate), no gene assigned.
- ATP [cytosol] + CoA [cytosol] + H+ [periplasm] + Hexadecanoate (n-C16:0) [periplasm] → AMP [cytosol] + H+ [cytosol] + Palmitoyl-CoA (n-C16:0CoA) [cytosol] + Diphosphate [cytosol]. Fatty-acid-CoA ligase (hexadecanoate transport via vectoral Co-A coupling), encoded by WP_026697866.1.
- H2O + Palmitoyl-CoA (n-C16:0CoA) → CoA + H+ + Hexadecanoate (n-C16:0) in the cytosol. Fatty-acid-CoA thioesterase (hexadecanoate) (EC 3.1.2.22), encoded by WP_026698677.1.
- Acyl carrier protein + ATP + Hexadecanoate (n-C16:0) → AMP + Palmitoyl-ACP (n-C16:0ACP) + Diphosphate in the cytosol. Acyl-[acyl-carrier-protein] synthetase  (n-C16:0) (EC 6.2.1.20), no gene assigned.
- ATP [cytosol] + CoA [cytosol] + H+ [periplasm] + Hexadecenoate (n-C16:1) [periplasm] → AMP [cytosol] + H+ [cytosol] + Hexadecenoyl-CoA (n-C16:1CoA) [cytosol] + Diphosphate [cytosol]. Fatty-acid-CoA ligase (hexadecenoate transport via vectoral Co-A coupling), encoded by WP_026697866.1.
- H2O + Hexadecenoyl-CoA (n-C16:1CoA) → CoA + H+ + Hexadecenoate (n-C16:1) in the cytosol. Fatty-acid-CoA thioesterase (hexadecenoate), encoded by WP_026698677.1.
- Acyl carrier protein + ATP + Hexadecenoate (n-C16:1) → AMP + Cis-hexadec-9-enoyl-[acyl-carrier protein] (n-C16:1) + Diphosphate in the cytosol. Acyl-[acyl-carrier-protein] synthetase  (n-C16:1), no gene assigned.
- ATP [cytosol] + CoA [cytosol] + H+ [periplasm] + Octadecanoate (n-C18:0) [periplasm] → AMP [cytosol] + H+ [cytosol] + Diphosphate [cytosol] + Stearoyl-CoA (n-C18:0CoA) [cytosol]. Fatty-acid-CoA ligase (octadecanoate transport via vectoral Co-A coupling), encoded by WP_026697866.1.
- H2O + Stearoyl-CoA (n-C18:0CoA) → CoA + H+ + Octadecanoate (n-C18:0) in the cytosol. Fatty-acid-CoA thioesterase (octadecanoate) (EC 3.1.2.2), no gene assigned.
- Acyl carrier protein + ATP + Octadecanoate (n-C18:0) → AMP + Octadecanoyl-ACP (n-C18:0ACP) + Diphosphate in the cytosol. Acyl-[acyl-carrier-protein] synthetase  (n-C18:0) (EC 6.2.1.20), no gene assigned.
- ATP [cytosol] + CoA [cytosol] + H+ [periplasm] + Octadecenoate (n-C18:1) [periplasm] → AMP [cytosol] + H+ [cytosol] + Octadecenoyl-CoA (n-C18:1CoA) [cytosol] + Diphosphate [cytosol]. Fatty-acid-CoA ligase (octadecenoate transport via vectoral Co-A coupling), encoded by WP_026697866.1.
- H2O + Octadecenoyl-CoA (n-C18:1CoA) → CoA + H+ + Octadecenoate (n-C18:1) in the cytosol. Fatty-acid-CoA thioesterase (octadecenoate), no gene assigned.
- Acyl carrier protein + ATP + Octadecenoate (n-C18:1) → AMP + Cis-octadec-11-enoyl-[acyl-carrier protein] (n-C18:1) + Diphosphate in the cytosol. Acyl-[acyl-carrier-protein] synthetase  (n-C18:1), no gene assigned.
- ATP [cytosol] + CoA [cytosol] + H+ [periplasm] + Hexanoate (n-C6:0) [periplasm] → AMP [cytosol] + H+ [cytosol] + Hexanoyl-CoA (n-C6:0CoA) [cytosol] + Diphosphate [cytosol]. Fatty-acid-CoA ligase (hexanoate transport via vectoral Co-A coupling), encoded by WP_026697866.1.
- ATP [cytosol] + CoA [cytosol] + H+ [periplasm] + Octanoate (n-C8:0) [periplasm] → AMP [cytosol] + H+ [cytosol] + Octanoyl-CoA (n-C8:0CoA) [cytosol] + Diphosphate [cytosol]. Fatty-acid-CoA ligase (octanoate transport via vectoral Co-A coupling), encoded by WP_026697866.1.
- Acetyl-CoA + D-Glucosamine 1-phosphate → N-Acetyl-D-glucosamine 1-phosphate + CoA + H+ in the cytosol. Glucosamine-1-phosphate N-acetyltransferase (EC 2.3.1.157), encoded by WP_026698417.1.
- N-Acetyl-D-glucosamine 1-phosphate + H+ + UTP → Diphosphate + UDP-N-acetyl-D-glucosamine in the cytosol. UDP-N-acetylglucosamine diphosphorylase (EC 2.7.7.23), encoded by WP_026698417.1.
- Phosphoenolpyruvate + UDP-N-acetyl-D-glucosamine → Phosphate + UDP-N-acetyl-3-O-(1-carboxyvinyl)-D-glucosamine in the cytosol. UDP-N-acetylglucosamine 1-carboxyvinyltransferase (EC 2.5.1.7), encoded by WP_026698834.1 or WP_026698881.1.
- H+ + NADPH + UDP-N-acetyl-3-O-(1-carboxyvinyl)-D-glucosamine → NADP+ + UDP-N-acetylmuramate in the cytosol. UDP-N-acetylenolpyruvoylglucosamine reductase (EC 1.3.1.98), encoded by WP_026697959.1.
- L-Alanine + ATP + UDP-N-acetylmuramate → ADP + H+ + Phosphate + UDP-N-acetylmuramoyl-L-alanine in the cytosol. UDP-N-acetylmuramoyl-L-alanine synthetase (EC 6.3.2.8), encoded by WP_026697453.1.
- ATP + D-Glutamate + UDP-N-acetylmuramoyl-L-alanine → ADP + H+ + Phosphate + UDP-N-acetylmuramoyl-L-alanyl-D-glutamate in the cytosol. UDP-N-acetylmuramoyl-L-alanyl-D-glutamate synthetase (EC 6.3.2.9), encoded by WP_026696177.1.
- Meso-2,6-Diaminoheptanedioate + ATP + UDP-N-acetylmuramoyl-L-alanyl-D-glutamate → ADP + H+ + Phosphate + UDP-N-acetylmuramoyl-L-alanyl-D-gamma-glutamyl-meso-2,6-diaminopimelate in the cytosol. UDP-N-acetylmuramoyl-L-alanyl-D-glutamyl-meso-2,6-diaminopimelate synthetase (EC 6.3.2.13), encoded by WP_026696174.1 or WP_051287934.1.
- D-Glucose 1-phosphate + H+ + UTP → Diphosphate + UDPglucose in the cytosol. UTP-glucose-1-phosphate uridylyltransferase (irreversible) (EC 2.7.7.9), encoded by WP_026697669.1 or WP_026698340.1.
- H2O + 2 NAD+ + UDPglucose → 3 H+ + 2 NADH + UDP-D-glucuronate in the cytosol. UDPglucose 6-dehydrogenase (EC 1.1.1.22), encoded by WP_026698327.1.
- D-Fructose 6-phosphate + L-Glutamine → D-Glucosamine 6-phosphate + L-Glutamate in the cytosol. Glutamine-fructose-6-phosphate transaminase (EC 2.6.1.16), encoded by WP_026698486.1.
- D-Glucosamine 1-phosphate ⇌ D-Glucosamine 6-phosphate in the cytosol. Phosphoglucosamine mutase (EC 5.4.2.10), encoded by WP_026698492.1.
- D-Glutamate ⇌ L-Glutamate in the cytosol. Glutamate racemase (EC 5.1.1.3), encoded by WP_035211449.1.
- H2O + 1D-myo-Inositol 1-phosphate → Myo-Inositol + Phosphate in the cytosol. Myo-inositol 1-phosphatase (EC 3.1.3.25), encoded by WP_026698161.1.
- 2 Undecaprenyl-diphospho-N-acetylmuramoyl-(N-acetylglucosamine)-L-ala-D-glu-meso-2,6-diaminopimeloyl-D-ala-D-ala → 2 H+ + Two linked disacharide pentapeptide murein units (uncrosslinked, middle of chain) + 2 Undecaprenyl diphosphate in the extracellular space. Murein polymerizing transglycosylase, encoded by WP_026698194.1.
- Two linked disacharide pentapeptide murein units (uncrosslinked, middle of chain) → D-Alanine + Two disacharide linked murein units, pentapeptide crosslinked tetrapeptide (A2pm->D-ala) (middle of chain) in the extracellular space. Murein crosslinking transpeptidase 1A:(A2pm->D-ala) (periplasm), encoded by WP_026698194.1.
- Two linked disacharide pentapeptide murein units (uncrosslinked, middle of chain) → D-Alanyl-D-alanine + Two disacharide linked murein units, pentapeptide corsslinked tripeptide (A2pm->A2pm) (middle of chain) in the extracellular space. Murein crosslinking transpeptidase 1B:(A2pm->A2pm) (periplasm), encoded by WP_026698194.1.
- Two linked disacharide pentapeptide murein units (uncrosslinked, middle of chain) + Undecaprenyl-diphospho-N-acetylmuramoyl-(N-acetylglucosamine)-L-ala-D-glu-meso-2,6-diaminopimeloyl-D-ala-D-ala → H+ + Three linked disacharide pentapeptide murein units (uncrosslinked, middle of chain) + Undecaprenyl diphosphate in the extracellular space. Murein polymerizing transglycosylase 2 (three linked units), encoded by WP_026698194.1.
- Three linked disacharide pentapeptide murein units (uncrosslinked, middle of chain) → 2 D-Alanine + Three disacharide linked murein units (pentapeptide crosslinked tetrapeptide (A2pm->D-ala) tetrapeptide corsslinked tetrapeptide (A2pm->D-ala)) (middle of chain) in the extracellular space. Murein crosslinking transpeptidase 1A:(A2pm->D-ala) (periplasm), encoded by WP_026698194.1.
- H2O + Undecaprenyl diphosphate → H+ + Phosphate + Undecaprenyl phosphate in the cytosol. Undecaprenyl-diphosphatase, encoded by WP_026697956.1 or WP_026699105.1.
- GDP-D-mannose + H2O → GMP + 2 H+ + D-Mannose 1-phosphate in the cytosol. GDP-mannose phyrophosphatase (EC 3.6.1.21), no gene assigned.
- GDP + H+ + D-Mannose 1-phosphate → GDP-D-mannose + Phosphate in the cytosol. Mannose-1-phosphate guanylyltransferase (GDP) (EC 2.7.7.22), encoded by WP_084406114.1.